Gut microbiome atlas model msp_0702: genome-scale metabolic model of unclassified Barnesiellaceae (metagenomic species pangenome msp_0702)
An automatically built model of a metagenomic species pangenome from the Human Gut Microbiome Atlas. It has no gene rules.

The model has 1649 reactions, 1621 metabolites and 0 genes. Metabolites by compartment: cytosol 1472, boundary 148, extracellularC 1.
The model file names no subsystems; reactions are grouped by the subsystem or pathway that their identifiers have in BiGG, VMH, KEGG or MetaCyc, so a group may be only a fragment of its pathway.

Subsystems (reactions, genes):
- Reactions with no subsystem: 487, 0
- Transport: 159, 0
- Exchange and demand reactions: 139, 0
- Purine metabolism: 74, 0
- Pyrimidine metabolism: 48, 0
- Fatty acid biosynthesis: 45, 0
- Porphyrin and chlorophyll metabolism: 29, 0
- Arginine and proline metabolism: 21, 0
- Cysteine and methionine metabolism: 20, 0
- Starch and sucrose metabolism: 19, 0
- Nicotinate and nicotinamide metabolism: 19, 0
- Glycolysis / Gluconeogenesis: 18, 0
- Glycine, serine and threonine metabolism: 18, 0
- Galactose metabolism: 18, 0
- Aminoacyl-tRNA biosynthesis: 18, 0
- Phenylalanine, tyrosine and tryptophan biosynthesis: 17, 0
- Lysine biosynthesis: 16, 0
- One carbon pool by folate: 16, 0
- Pentose phosphate pathway: 16, 0
- Terpenoid backbone biosynthesis: 16, 0
- Alanine, aspartate and glutamate metabolism: 15, 0
- Amino sugar and nucleotide sugar metabolism: 13, 0
- Pentose and glucuronate interconversions: 13, 0
- Ubiquinone and other terpenoid-quinone biosynthesis: 13, 0
- Glycerolipid metabolism: 13, 0
- Lipopolysaccharide biosynthesis: 13, 0
- Folate biosynthesis: 12, 0
- Fructose and mannose metabolism: 12, 0
- Drug metabolism - other enzymes: 11, 0
- Riboflavin metabolism: 10, 0
- Pantothenate and CoA biosynthesis: 10, 0
- Thiamine metabolism: 10, 0
- Histidine metabolism: 10, 0
- Pyruvate metabolism: 9, 0
- Tryptophan metabolism: 9, 0
- Valine, leucine and isoleucine degradation: 9, 0
- Peptidoglycan biosynthesis: 9, 0
- Streptomycin biosynthesis: 8, 0
- Glycerophospholipid metabolism: 8, 0
- Propanoate metabolism: 8, 0
- Fatty Acid Degradation: 8, 0
- Butanoate metabolism: 8, 0
- Primary bile acid biosynthesis: 8, 0
- Vitamin B6 metabolism: 7, 0
- Citrate cycle (TCA cycle): 7, 0
- Phenylalanine metabolism: 7, 0
- Tyrosine metabolism: 7, 0
- Steroid hormone biosynthesis: 7, 0
- Glyoxylate and dicarboxylate metabolism: 6, 0
- Valine, leucine and isoleucine biosynthesis: 6, 0
- Sphingolipid metabolism: 6, 0
- Chloroalkane and chloroalkene degradation: 6, 0
- Nitrogen metabolism: 5, 0
- Glutathione metabolism: 5, 0
- Methane metabolism: 5, 0
- Biotin metabolism: 5, 0
- Inositol phosphate metabolism: 5, 0
- Taurine and hypotaurine metabolism: 4, 0
- D-Glutamine and D-glutamate metabolism: 4, 0
- beta-Alanine metabolism: 4, 0
- Sulfur metabolism: 4, 0
- Aminobenzoate degradation: 4, 0
- Benzoate degradation: 4, 0
- Phenylpropanoid biosynthesis: 4, 0
- Lysine degradation: 3, 0
- Ascorbate and aldarate metabolism: 3, 0
- Selenocompound metabolism: 3, 0
- Lipoic acid metabolism: 3, 0
- Nitrotoluene degradation: 3, 0
- D-Alanine metabolism: 2, 0
- Synthesis and degradation of ketone bodies: 2, 0
- Carbon fixation in photosynthetic organisms: 2, 0
- L-idonate degradation: 2, 0
- Caprolactam degradation: 2, 0
- Cyanoamino acid metabolism: 2, 0
- Penicillin and cephalosporin biosynthesis: 2, 0
- Xylene degradation: 2, 0
- Styrene degradation: 2, 0
- Butirosin and neomycin biosynthesis: 2, 0
- Polyketide sugar unit biosynthesis: 2, 0
- Naphthalene degradation: 2, 0
- superpathway of fatty acid biosynthesis II (plant): 2, 0
- Retinol metabolism: 2, 0
- (aminomethyl)phosphonate degradation: 1, 0
- pyruvate fermentation to acetate and lactate I: 1, 0
- superoxide radicals degradation: 1, 0
- glucose and glucose-1-phosphate degradation: 1, 0
- superpathway of chorismate metabolism: 1, 0
- S-methyl-5-thio-alpha-D-ribose 1-phosphate degradation II: 1, 0
- pentose phosphate pathway (oxidative branch) I: 1, 0
- sorbitol biosynthesis II: 1, 0
- choline-O-sulfate degradation: 1, 0
- superpathway of (Kdo)2-lipid A biosynthesis: 1, 0
- succinoglycan biosynthesis: 1, 0
- sedoheptulose bisphosphate bypass: 1, 0
- L-lysine biosynthesis I: 1, 0
- glycocholate metabolism (bacteria): 1, 0
- methylglyoxal degradation VI: 1, 0
- superpathway of seleno-compound metabolism: 1, 0
- 4-hydroxyphenylacetate degradation: 1, 0
- D-Arginine and D-ornithine metabolism: 1, 0
- lactose degradation II: 1, 0
- Chlorocyclohexane and chlorobenzene degradation: 1, 0
- poly(ribitol phosphate) wall teichoic acid biosynthesis I (B. subtilis): 1, 0
- acetyl-CoA fermentation to butanoate II: 1, 0
- Limonene and pinene degradation: 1, 0
- Biosynthesis of ansamycins: 1, 0
- colanic acid building blocks biosynthesis: 1, 0
- long-chain fatty acid activation: 1, 0
- N-Glycan biosynthesis: 1, 0
- S-adenosyl-L-methionine cycle I: 1, 0
- Ether lipid metabolism: 1, 0
- Glycosphingolipid biosynthesis - ganglio series: 1, 0
- UREA CYCLE: 1, 0
- vancomycin resistance I: 1, 0
- Biosynthesis of unsaturated fatty acids: 1, 0
- enterobacterial common antigen biosynthesis: 1, 0
- superpathway of cytosolic glycolysis (plants), pyruvate dehydrogenase and TCA cycle: 1, 0
- palmitate biosynthesis I (animals and fungi): 1, 0
- spermine and spermidine degradation I: 1, 0
- Phosphonate and phosphinate metabolism: 1, 0
- sulfide oxidation III (persulfide dioxygenase): 1, 0
- ketogluconate metabolism: 1, 0
- ATP biosynthesis: 1, 0
- L-leucine degradation I: 1, 0

Biomass reaction Biomass_Bacteria: 54.613 H2O + 59.98 ATP + 0.001787 NAD + 4.5e-05 NADH + 0.000335 NADPH + 0.000112 NADP + 0.000168 CoA + 0.01128 NH3 + 0.000223 FAD + 0.000223 Pyridoxal phosphate + 0.000223 S-Adenosyl-L-methionine + 0.000279 Acetyl-CoA + 0.2557 L-Glutamate + 0.000223 Heme + 0.003008 Mn2+ + 0.5953 Glycine + 0.003008 Zn2+ + 0.4991 L-Alanine + 0.2091 GTP + 0.3334 L-Lysine + 0.2342 L-Aspartate + 0.000223 GSH + 0.00376 Sulfate + 0.2874 L-Arginine + 0.1298 CTP + 0.2557 L-Glutamine + 0.2097 L-Serine + 0.000223 TPP + 0.003008 Cu2+ + 0.1493 L-Methionine + 0.1401 UTP + 0.004512 Ca2+ + 0.05523 L-Tryptophan + 0.18 L-Phenylalanine + 0.134 L-Tyrosine + 3.1e-05 Malonyl-CoA + 9.8e-05 Succinyl-CoA + 0.08899 L-Cysteine + 0.000223 Tetrahydrofolate + 0.004512 Cl- + 0.4378 L-Leucine + 0.02481 dATP + 0.03327 Putrescine + 0.0921 L-Histidine + 0.000223 5-10-Methylenetetrahydrofolate + 0.2148 L-Proline + 0.2342 L-Asparagine + 0.003008 Co2+ + 0.4119 L-Valine + 0.2465 L-Threonine + 0.000223 10-Formyltetrahydrofolate + 0.000223 Chorismate + 0.000223 Riboflavin + 0.02561 dGTP + 0.007519 Mg + 0.006744 Spermidine + 0.2823 L-Isoleucine + 0.000223 5-Methyltetrahydrofolate + 0.02561 dCTP + 0.02481 TTP + 0.000223 Siroheme + 5.5e-05 Bactoprenyl diphosphate + 0.006767 Fe2+ + 0.006767 fe3 + 0.001345 two linked disacharide tripeptide murein units (uncrosslinked, middle of chain) + 0.000605 two disacharide linked murein units, tripeptide crosslinked tetrapeptide (A2pm->D-ala) (middle of chain) + 0.005381 two linked disacharide tetrapeptide murein units (uncrosslinked, middle of chain) + 0.005448 two disacharide linked murein units, tetrapeptide corsslinked tetrapeptide (A2pm->D-ala) (middle of chain) + 0.000673 three disacharide linked murein units (tetrapeptide crosslinked tetrapeptide (A2pm->D-ala) & tetrapeptide corsslinked tetrapeptide (A2pm->D-ala)) (middle of chain) => 59.81 ADP + 58.8062 Phosphate + 0.7498 PPi + 59.81 H+ + Biomass